Ctnna1
Organism: Mus musculus (translated from human by orthology)
Identifier: P26231
Protein name: Catenin alpha-1

Regulation collected from pathway and interaction resources:
Cdh1 activates Ctnna1 [HINT, HPRD, InnateDB, IntAct, KEGG, Lit-BM-17, MPPI, SIGNOR, SPIKE, Wang; PMID 11801604, 16212417, 19016843, 22750944, 34591612, 9326449, 11226248, 7542250, 16219695, 9700170, 10381631, 11960376, 25468996, 8227214, 9233779, 24336504, 17145710]
Egfr (Epidermal growth factor receptor) acts on Ctnna1 [ACSN, IntAct, Lit-BM-17, SPIKE; PMID 12040186, 14585353, 17496910, 19568798, 22558232, 25241761, 35512704, 15657067, 24189400, 17145710]
Csnk2a1 (Casein kinase II subunit alpha) inhibits (majority of sources) or activates Ctnna1 [HPRD, PhosphoSite, SIGNOR, Sparser, Wang, iPTMnet, phosphoELM; PMID 20093040, 31432583, 32256776, 34767814, 19941816, 20858269]
Erbb2 (Receptor tyrosine-protein kinase erbB-2) acts on Ctnna1 [ACSN, InnateDB; PMID 12040186, 14585353, 17496910, 19568798, 22558232, 7999105]
Epha2 (Ephrin type-A receptor 2) acts on Ctnna1 [ACSN; PMID 12040186, 14585353, 17496910, 19568798, 22558232]
Fgfr1 (Fibroblast growth factor receptor 1) acts on Ctnna1 [ACSN; PMID 12040186, 14585353, 17496910, 19568798, 22558232]
Igf1r acts on Ctnna1 [ACSN; PMID 12040186, 14585353, 17496910, 19568798, 22558232]
Met acts on Ctnna1 [ACSN; PMID 12040186, 14585353, 17496910, 19568798, 22558232]
Ptpn11 (Tyrosine-protein phosphatase non-receptor type 11) inhibits Ctnna1 [SIGNOR; PMID 16767162]
Signalling regulators without a cited paper, each activates Ctnna1: Adam10, Bdnf, Csnk2a2, Csnk2b, Fyn, Mmp3, Mmp7, Ntrk2, Rap1a, Rap1b, Src [Wang]
Signalling regulators without a cited paper, each inhibits Ctnna1: Ptpn1 [Wang]
Dephosphorylation at Tyr148 by Ptpn11 [SIGNOR; PMID 16767162]
Phosphorylation at Tyr148 by Ptpn11 [SIGNOR; PMID 16767162]
Phosphorylation at Ser641 by Csnk2a1 [HPRD, PhosphoSite, SIGNOR, Sparser, phosphoELM; PMID 19941816, 20858269]; Csnk2a2 [SIGNOR; PMID 19941816]
Binding partners, no direction known: Actb [KEGG, Wang]; Actn1 [BioGRID, HPRD, Lit-BM-17, MPPI, SPIKE, Wang; PMID 7790378, 25241761, 9326449, 16713569]; Actn4 [KEGG, Wang]; Apc [Cui2007, HINT, IntAct, Lit-BM-17, SPIKE, Wang; PMID 26496610, 20936779, 25241761, 7651399, 8259519]; App [HINT, InnateDB; PMID 21244100, 21832049]; Armc8 [HINT, Lit-BM-17; PMID 18215130, 30482882]; Axin1 [Cui2007, Wang]; Cdh10 [SPIKE; PMID 10861224]; Cdh2 [HPRD, SPIKE, Wang; PMID 12604612]; Cdh5 [HPRD, SPIKE; PMID 12003790, 17057644]; Ctnna1 [DIP, HINT, IntAct; PMID 23292143, 11447106, 32969337, 36928388]; Ctnnb1 [BioGRID, CA1, Cui2007, DIP, HINT, HPRD, InnateDB, IntAct, KEGG, SPIKE, Wang; PMID 7706414, 9512503, 12640114, 17098867, 24509793, 7954478, 14993280, 15294866, 15492215, 16184169, 17052462, 19941816, 26496610, 33961781, 35271311, 9110993, 16219695]; Jup [BioGRID, HINT, HPRD, Lit-BM-17, SPIKE, Wang; PMID 9110993, 14517306, 7650039, 7890674, 20936779, 25241761, 9762469, 16189514]; Obi1 [SPIKE; PMID 20936779]; Psen1 [HPRD, SPIKE; PMID 10635315, 16189514]; Ubb [Cui2007, Wang]; Vcl [BioGRID, DIP, HINT, HPRD, KEGG, SPIKE, Wang; PMID 9700171, 23292143, 22493458, 26496610, 35271311, 16189514]; Zgpat [SPIKE; PMID 20936779]